Glycine, serine and threonine metabolism - Agelaius tricolor (tricolored blackbird)
KEGG pathway atrc00260
Organism: Agelaius tricolor (tricolored blackbird) (Eukaryotes > Animals > Birds > Passeriformes)
Genes are placed on KEGG's reference pathway by orthology. The organism may not use every step.
Only part of this genome's gene assignments is listed here.
Class: Metabolism > Amino acid metabolism

## Serine biosynthesis, glycerate-3P => serine (module M00020, complete in this genome)
1. 3-Phospho-D-glycerate <=> 3-Phosphonooxypyruvate. 3-Phospho-D-glycerate + NAD+ <=> 3-Phosphonooxypyruvate + NADH + H+ (R01513, EC 1.1.1.95). Catalysed by D-3-phosphoglycerate dehydrogenase / 2-oxoglutarate reductase: PHGDH (139594096).
2. 3-Phosphonooxypyruvate <=> O-Phospho-L-serine. O-Phospho-L-serine + 2-Oxoglutarate <=> 3-Phosphonooxypyruvate + L-Glutamate (R04173, EC 2.6.1.52). Catalysed by phosphoserine aminotransferase: PSAT1 (139588982).
3. O-Phospho-L-serine => L-Serine. O-Phospho-L-serine + H2O <=> L-Serine + Orthophosphate (R00582, EC 3.1.3.3). Catalysed by phosphoserine phosphatase: PSPH (139600038).

## Betaine biosynthesis, choline => betaine (module M00555, complete in this genome)
1. Choline => Betaine aldehyde. Choline + Acceptor <=> Betaine aldehyde + Reduced acceptor (R01025, EC 1.1.99.1). Catalysed by choline dehydrogenase: CHDH (139595926).
2. Betaine aldehyde => Betaine. Betaine aldehyde + NAD+ + H2O <=> Betaine + NADH + 2 H+ (R02565, EC 1.2.1.8). Catalysed by aldehyde dehydrogenase family 7 member A1: ALDH7A1 (139588751). Alternatively: Betaine aldehyde + NADP+ + H2O <=> Betaine + NADPH + 2 H+ (R02566, EC 1.2.1.8). Catalysed by aldehyde dehydrogenase family 7 member A1: ALDH7A1.

## Glycine cleavage system (module M00621, complete in this genome)
1. Glycine + Lipoylprotein <=> [Protein]-S8-aminomethyldihydrolipoyllysine + CO2 (R03425, EC 1.4.4.2). Catalysed by glycine cleavage system P protein (glycine dehydrogenase): GLDC (139589039).
2. [Protein]-S8-aminomethyldihydrolipoyllysine + Tetrahydrofolate <=> Dihydrolipoylprotein + 5,10-Methylenetetrahydrofolate + Ammonia (R04125, EC 2.1.2.10). Catalysed by glycine cleavage system T protein (aminomethyltransferase): AMT (139596024).
3. Dihydrolipoylprotein => Lipoylprotein. Dihydrolipoylprotein + NAD+ <=> Lipoylprotein + NADH + H+ (R03815, EC 1.8.1.4). Catalysed by dihydrolipoyl dehydrogenase: DLD (139588477).
4. From the substrate of step 2: Glycine + Tetrahydrofolate => Ammonia + 5,10-Methylenetetrahydrofolate. Glycine + Tetrahydrofolate + NAD+ <=> 5,10-Methylenetetrahydrofolate + Ammonia + CO2 + NADH + H+ (R01221, EC 1.4.1.27). Catalysed by glycine cleavage system P protein (glycine dehydrogenase): GLDC; dihydrolipoyl dehydrogenase: DLD; glycine cleavage system T protein (aminomethyltransferase): AMT; glycine cleavage system H protein: GCSH (139596434).

## Betaine metabolism, animals, betaine => glycine (module M00974, complete in this genome)
1. Betaine => N,N-Dimethylglycine. Betaine + L-Homocysteine <=> N,N-Dimethylglycine + L-Methionine (R02821, EC 2.1.1.5). Catalysed by betaine-homocysteine S-methyltransferase: 139589136.
2. N,N-Dimethylglycine => Sarcosine. N,N-Dimethylglycine + Tetrahydrofolate + Electron-transferring flavoprotein <=> Sarcosine + 5,10-Methylenetetrahydrofolate + Reduced electron-transferring flavoprotein (R01565, EC 1.5.8.4). Catalysed by dimethylglycine dehydrogenase: DMGDH (139589134).
3. Sarcosine => Glycine. Sarcosine + Tetrahydrofolate + Electron-transferring flavoprotein <=> Glycine + 5,10-Methylenetetrahydrofolate + Reduced electron-transferring flavoprotein (R00611, EC 1.5.8.3). Catalysed by sarcosine dehydrogenase: SARDH (139603340).

## Cysteine biosynthesis, homocysteine + serine => cysteine (module M00338, complete in this genome)
1. L-Serine + L-Homocysteine => L-Cystathionine. L-Serine + L-Homocysteine <=> L-Cystathionine + H2O (R01290, EC 4.2.1.22). Catalysed by cystathionine beta-synthase: 139591905.
2. L-Cystathionine <=> L-Cysteine. L-Cystathionine + H2O <=> L-Cysteine + Ammonia + 2-Oxobutanoate (R01001, EC 4.4.1.1). Catalysed by cystathionine gamma-lyase: 139594606.

## Creatine pathway (module M00047, complete in this genome)
1. L-Arginine => Guanidinoacetate. L-Arginine + Glycine <=> L-Ornithine + Guanidinoacetate (R00565, EC 2.1.4.1). Catalysed by glycine amidinotransferase: GATM (139596841).
2. Guanidinoacetate => Creatine. S-Adenosyl-L-methionine + Guanidinoacetate <=> S-Adenosyl-L-homocysteine + Creatine (R01883, EC 2.1.1.2). Catalysed by guanidinoacetate N-methyltransferase: GAMT (139602155).
3. Creatine => Phosphocreatine. ATP + Creatine <=> ADP + Phosphocreatine (R01881, EC 2.7.3.2). Catalysed by creatine kinase: 139585961, CKB (139589737), CKMT1A (139596636), CKMT2 (139604095); creatine kinase M-type: 139587234.
4. Phosphocreatine => Creatinine. Phosphocreatine <=> Creatinine + Orthophosphate (R07420). Non-enzymatic.

## Betaine degradation, bacteria, betaine => pyruvate (module M00975, partly present)
1. Betaine => N,N-Dimethylglycine. Reaction R13016.
2. N,N-Dimethylglycine => Sarcosine. Reaction R01565 (DMGDH), as in step 2 of module M00974.
3. Sarcosine => Glycine. Sarcosine + H2O + Oxygen <=> Glycine + Formaldehyde + Hydrogen peroxide (R00610, EC 1.5.3.1). Catalysed by sarcosine oxidase / L-pipecolate oxidase: PIPOX (139600220).
4. Glycine <=> L-Serine. 5,10-Methylenetetrahydrofolate + Glycine + H2O <=> Tetrahydrofolate + L-Serine (R00945, EC 2.1.2.1). Catalysed by glycine hydroxymethyltransferase: SHMT1 (139597991), SHMT2 (139604809).
5. L-Serine => Pyruvate. L-Serine <=> Pyruvate + Ammonia (R00220, EC 4.3.1.17, 4.3.1.19). Catalysed by threonine dehydratase: 139595516; L-serine/L-threonine ammonia-lyase: SDSL (139598729).

## Further reactions
- L-Threonine <=> Glycine. L-Threonine <=> Glycine + Acetaldehyde (R00751, EC 4.1.2.48). Catalysed by threonine aldolase: 139601968.
- Glycine => Glyoxylate. Glycine + H2O + Oxygen <=> Glyoxylate + Ammonia + Hydrogen peroxide (R00366, EC 1.4.3.3). Catalysed by D-amino-acid oxidase: DAO (139598617).
- Glycine <=> Sarcosine. S-Adenosyl-L-methionine + Glycine <=> S-Adenosyl-L-homocysteine + Sarcosine (R00367, EC 2.1.1.20). Catalysed by glycine N-methyltransferase: GNMT (139586163).
- Glycine <=> L-2-Amino-3-oxobutanoic acid. Acetyl-CoA + Glycine <=> CoA + L-2-Amino-3-oxobutanoic acid (R00371, EC 2.3.1.29). Catalysed by glycine C-acetyltransferase: GCAT (139588005).
- Aminoacetone => Methylglyoxal. Aminoacetone + H2O + Oxygen <=> Methylglyoxal + Ammonia + Hydrogen peroxide (R02529, EC 1.4.3.21, 1.4.3.4). Catalysed by monoamine oxidase: MAOB (139591565), 139591566; primary-amine oxidase: 139601797.
- Glycine <=> Glyoxylate. Glycine + 2-Oxoglutarate <=> Glyoxylate + L-Glutamate (R00372, EC 2.6.1.44). Catalysed by alanine-glyoxylate transaminase / (R)-3-amino-2-methylpropionate-pyruvate transaminase: AGXT2 (139589280); alanine-glyoxylate transaminase / serine-glyoxylate transaminase / serine-pyruvate transaminase: AGXT (139594671).
- Glycine => 5-Aminolevulinate. Succinyl-CoA + Glycine <=> 5-Aminolevulinate + CoA + CO2 (R00830, EC 2.3.1.37). Catalysed by 5-aminolevulinate synthase: 139586875, ALAS1 (139595970).
- Glycine <=> L-Allothreonine. L-Allothreonine <=> Glycine + Acetaldehyde (R06171, EC 4.1.2.48). Catalysed by threonine aldolase: 139601968.
- L-Threonine => 2-Oxobutanoate. L-Threonine <=> 2-Oxobutanoate + Ammonia (R00996, EC 4.3.1.19). Catalysed by threonine dehydratase: 139595516; L-serine/L-threonine ammonia-lyase: SDSL.
- L-Threonine => L-2-Amino-3-oxobutanoic acid. L-Threonine + NAD+ <=> L-2-Amino-3-oxobutanoic acid + NADH + H+ (R01465, EC 1.1.1.103). Catalysed by threonine 3-dehydrogenase: 139599940.
- L-Serine <=> Hydroxypyruvate. L-Serine + Pyruvate <=> Hydroxypyruvate + L-Alanine (R00585, EC 2.6.1.51). Catalysed by alanine-glyoxylate transaminase / serine-glyoxylate transaminase / serine-pyruvate transaminase: AGXT.
- L-Serine <=> Glycine. L-Serine + Glyoxylate <=> Hydroxypyruvate + Glycine (R00588, EC 2.6.1.45). Catalysed by alanine-glyoxylate transaminase / serine-glyoxylate transaminase / serine-pyruvate transaminase: AGXT.
- L-Serine <=> D-Serine (R00589, EC 5.1.1.18). Catalysed by serine racemase: SRR (139600056).
- D-Serine <=> Pyruvate. D-Serine <=> Pyruvate + Ammonia (R00221, EC 4.3.1.18). Catalysed by D-serine ammonia-lyase: 139605018.
- L-Serine => L-Cysteine. L-Serine + Hydrogen sulfide <=> L-Cysteine + H2O (R00891, EC 4.2.1.22). Catalysed by cystathionine beta-synthase: 139591905.
- D-Glycerate <=> Hydroxypyruvate. D-Glycerate + NAD+ <=> Hydroxypyruvate + NADH + H+ (R01388, EC 1.1.1.81). Catalysed by glyoxylate/hydroxypyruvate reductase: GRHPR (139604117).
- D-Glycerate <=> Hydroxypyruvate. D-Glycerate + NADP+ <=> Hydroxypyruvate + NADPH + H+ (R01392, EC 1.1.1.79, 1.1.1.81). Catalysed by glyoxylate/hydroxypyruvate reductase: GRHPR.
- D-Glycerate => 2-Phospho-D-glycerate. D-Glycerate + ATP <=> 2-Phospho-D-glycerate + ADP (R08572, EC 2.7.1.165). Catalysed by glycerate 2-kinase: GLYCTK (139595965).
- 2-Phospho-D-glycerate <=> 3-Phospho-D-glycerate (R01518, EC 5.4.2.11). Catalysed by 2,3-bisphosphoglycerate-dependent phosphoglycerate mutase: PGAM1 (139599198); bisphosphoglycerate/phosphoglycerate mutase: BPGM (139587693).

## Modules complete in this genome
- Serine biosynthesis, glycerate-3P => serine (M00020)
- Cysteine biosynthesis, homocysteine + serine => cysteine (M00338)
- Creatine pathway (M00047)
- Betaine biosynthesis, choline => betaine (M00555)
- Glycine cleavage system (M00621)
- Betaine metabolism, animals, betaine => glycine (M00974)
